Carbohydrate-active enzymes of one genome, by CAZy family (locus or protein name [GenBank protein]).
Glycoside Hydrolases (GH) in 63 proteins; GlycosylTransferases (GT) in 80 proteins; Carbohydrate Esterases (CE) in 1 proteins; Auxiliary Activitys (AA) in 7 proteins; Carbohydrate-Binding Modules (CBM) in 13 proteins

GH2 (1): CYFA0S_05e00210g [CDR40387.1]
GH3 (5): CYFA0S_15e02630g [CDR44766.1]; CYFA0S_29e00254g [CDR47121.1]; CYFA0S_32e01002g [CDR47499.1]; CYFA0S_03e06502g [CDR39723.1]; CYFA0S_13e01420g [CDR44006.1]
GH5 (5): CYFA0S_02e07932g [CDR38887.1]; CYFA0S_03e01992g [CDR39305.1]; CYFA0S_06e03532g [CDR41190.1]; CYFA0S_09e02652g [CDR42395.1]; CYFA0S_38e00672g [CDR47857.1]
GH13 (3): CYFA0S_03e04170g [CDR39508.1]; CYFA0S_03e05952g [CDR39670.1]; CYFA0S_03e05974g [CDR39674.1]
GH13+GH133 (1): CYFA0S_03e06634g [CDR39735.1]
GH15 (2): CYFA0S_01e16578g [CDR37760.1]; CYFA0S_07e04170g [CDR41612.1]
GH16 (3): CYFA0S_05e03224g [CDR40683.1]; CYFA0S_06e05094g [CDR41262.1]; CYFA0S_22e02058g [CDR46280.1]
GH17 (6): CYFA0S_01e00408g [CDR36306.1]; CYFA0S_01e08746g [CDR37236.1]; CYFA0S_01e18206g [CDR37843.1]; CYFA0S_05e04478g [CDR40786.1]; CYFA0S_09e04434g [CDR42477.1]; CYFA0S_24e01376g [CDR46624.1]
GH18 (2): CYFA0S_11e00892g [CDR43160.1]; CYFA0S_29e01068g [CDR47159.1]
GH18+CBM19 (1): CYFA0S_11e01992g [CDR43229.1]
GH31 (1): CYFA0S_30e00144g [CDR47188.1]
GH32 (1): CYFA0S_34e00628g [CDR47607.1]
GH37 (1): CYFA0S_09e02674g [CDR42396.1]
GH38 (1): CYFA0S_02e07536g [CDR38869.1]
GH47 (3): CYFA0S_02e10088g [CDR38987.1]; CYFA0S_16e02520g [CDR45131.1]; CYFA0S_24e00540g [CDR46585.1]
GH63 (1): CYFA0S_01e09560g [CDR37315.1]
GH65 (1): CYFA0S_01e13828g [CDR37636.1]
GH72 (3): CYFA0S_05e01640g [CDR40541.1]; CYFA0S_09e01112g [CDR42323.1]; CYFA0S_21e01750g [CDR46055.1]
GH72+CBM43 (3): CYFA0S_05e05138g [CDR40845.1]; CYFA0S_09e04478g [CDR42479.1]; CYFA0S_09e04500g [CDR42480.1]
GH76 (5): CYFA0S_06e03510g [CDR41189.1]; CYFA0S_12e00210g [CDR43409.1]; CYFA0S_12e01090g [CDR43494.1]; CYFA0S_12e01112g [CDR43496.1]; CYFA0S_33e00100g [CDR47531.1]
GH81 (1): CYFA0S_22e00298g [CDR46125.1]
GH85 (1): CYFA0S_18e00276g [CDR45368.1]
GH92 (1): CYFA0S_01e01420g [CDR36427.1]
GH125 (1): CYFA0S_04e00804g [CDR39949.1]
GH132 (3): CYFA0S_01e15676g [CDR37719.1]; CYFA0S_03e05468g [CDR39627.1]; CYFA0S_05e05424g [CDR40876.1]
GHnc (3): CYFA0S_01e16930g [CDR37776.1]; CYFA0S_04e03400g [CDR40091.1]; CYFA0S_23e01486g [CDR46488.1]
GT1 (3): CYFA0S_11e00364g [CDR43113.1]; CYFA0S_11e02190g [CDR43238.1]; CYFA0S_27e00166g [CDR46955.1]
GT2 (5): CYFA0S_01e13542g [CDR37623.1]; CYFA0S_03e06656g [CDR39737.1]; CYFA0S_06e01772g [CDR41105.1]; CYFA0S_10e01596g [CDR42727.1]; CYFA0S_28e00804g [CDR47102.1]
GT3 (1): CYFA0S_10e04676g [CDR43000.1]
GT4 (3): CYFA0S_04e02498g [CDR40048.1]; CYFA0S_14e02388g [CDR44377.1]; CYFA0S_18e01178g [CDR45408.1]
GT8 (5): CYFA0S_01e10748g [CDR37447.1]; CYFA0S_08e03994g [CDR42135.1]; CYFA0S_19e01904g [CDR45694.1]; CYFA0S_37e00628g [CDR47787.1]; CYFA0S_01e04764g [CDR36819.1]
GT15 (10): CYFA0S_01e05094g [CDR36863.1]; CYFA0S_09e01156g [CDR42324.1]; CYFA0S_09e01200g [CDR42326.1]; CYFA0S_13e02322g [CDR44048.1]; CYFA0S_14e00254g [CDR44157.1]; CYFA0S_25e01376g [CDR46723.1]; CYFA0S_25e01398g [CDR46725.1]; CYFA0S_29e01024g [CDR47156.1]; CYFA0S_37e00342g [CDR47761.1]; CYFA0S_39e00232g [CDR47893.1]
GT20 (3): CYFA0S_03e04104g [CDR39502.1]; CYFA0S_21e02080g [CDR46070.1]; CYFA0S_32e00276g [CDR47434.1]
GT21 (1): CYFA0S_01e10022g [CDR37365.1]
GT22 (4): CYFA0S_05e02674g [CDR40632.1]; CYFA0S_07e04390g [CDR41631.1]; CYFA0S_08e03048g [CDR42052.1]; CYFA0S_02e03972g [CDR38638.1]
GT24 (1): CYFA0S_15e01728g [CDR44703.1]
GT32 (5): CYFA0S_01e13762g [CDR37633.1]; CYFA0S_04e05820g [CDR40203.1]; CYFA0S_05e02916g [CDR40653.1]; CYFA0S_12e00562g [CDR43439.1]; CYFA0S_09e01684g [CDR42348.1]
GT33 (1): CYFA0S_14e00672g [CDR44194.1]
GT34 (3): CYFA0S_10e01354g [CDR42706.1]; CYFA0S_23e00628g [CDR46401.1]; CYFA0S_20e01134g [CDR45872.1]
GT35 (1): CYFA0S_02e01992g [CDR38466.1]
GT39 (5): CYFA0S_06e04456g [CDR41231.1]; CYFA0S_13e02036g [CDR44034.1]; CYFA0S_15e01420g [CDR44682.1]; CYFA0S_16e02498g [CDR45129.1]; CYFA0S_24e00342g [CDR46576.1]
GT48 (3): CYFA0S_05e04896g [CDR40823.1]; CYFA0S_09e04456g [CDR42478.1]; CYFA0S_12e03532g [CDR43715.1]
GT50 (1): CYFA0S_01e04258g [CDR36764.1]
GT57 (2): CYFA0S_01e00430g [CDR36307.1]; CYFA0S_01e08548g [CDR37216.1]
GT58 (1): CYFA0S_11e01772g [CDR43219.1]
GT59 (1): CYFA0S_03e00364g [CDR39164.1]
GT62 (6): CYFA0S_02e07118g [CDR38852.1]; CYFA0S_08e01860g [CDR41944.1]; CYFA0S_10e02234g [CDR42785.1]; CYFA0S_13e00716g [CDR43931.1]; CYFA0S_13e00738g [CDR43933.1]; CYFA0S_13e00760g [CDR43938.1]
GT66 (1): CYFA0S_02e06656g [CDR38834.1]
GT71 (11): CYFA0S_01e00584g [CDR36331.1]; CYFA0S_01e07954g [CDR37153.1]; CYFA0S_05e04192g [CDR40763.1]; CYFA0S_06e02564g [CDR41143.1]; CYFA0S_08e04390g [CDR42169.1]; CYFA0S_12e00518g [CDR43435.1]; CYFA0S_14e02564g [CDR44422.1]; CYFA0S_16e02454g [CDR45126.1]; CYFA0S_01e07316g [CDR37098.1]; CYFA0S_09e04038g [CDR42459.1]; CYFA0S_10e04258g [CDR42960.1]
GT71+GT71 (2): CYFA0S_04e03268g [CDR40085.1]; CYFA0S_12e00584g [CDR43441.1]
GT76 (1): CYFA0S_07e02212g [CDR41445.1]
CE4 (1): CYFA0S_04e06744g [CDR40245.1]
AA1 (4): CYFA0S_04e05842g [CDR40204.1]; CYFA0S_29e01112g [CDR47162.1]; CYFA0S_05e03972g [CDR40747.1]; CYFA0S_12e02652g [CDR43621.1]
AA6 (3): CYFA0S_19e01992g [CDR45701.1]; CYFA0S_17e00518g [CDR45236.1]; CYFA0S_19e01970g [CDR45699.1]
CBM1+CBM1+CBM1+CBM1+CBM1 (1): CYFA0S_08e00100g [CDR41794.1]
CBM18+GH16 (2): CYFA0S_01e01640g [CDR36456.1]; CYFA0S_01e13850g [CDR37637.1]
CBM21 (2): CYFA0S_11e02498g [CDR43252.1]; CYFA0S_12e03928g [CDR43751.1]
CBM48 (3): CYFA0S_02e04808g [CDR38710.1]; CYFA0S_06e02146g [CDR41123.1]; CYFA0S_07e01992g [CDR41427.1]
CBM48+GH13 (1): CYFA0S_07e01398g [CDR41381.1]

This is Cyberlindnera fabianii YJS4271.